Purine and Pyrimidine Biosynthesis in Streptomyces radiopugnans CGMCC 4 3519
Subsystem of EMBL GEMs Streptomyces radiopugnans CGMCC 4 3519, a genome-scale metabolic model of Streptomyces radiopugnans CGMCC 4 3519. It holds 22 reactions and 26 genes.
The model file names no subsystems; reactions are grouped by the subsystem or pathway that their identifiers have in BiGG, VMH, KEGG or MetaCyc, so a group may be only a fragment of its pathway.

- L-Aspartate + GTP + IMP -> N6-(1,2-Dicarboxyethyl)-AMP + GDP + 2 H+ + Phosphate in the cytosol. Adenylosuccinate synthase (EC 6.3.4.4), encoded by WP_093663077.1.
- N6-(1,2-Dicarboxyethyl)-AMP <-> AMP + Fumarate in the cytosol. Adenylsuccinate lyase (EC 4.3.2.2), encoded by WP_093658348.1.
- (S)-2-[5-Amino-1-(5-phospho-D-ribosyl)imidazole-4-carboxamido]succinate <-> 5-Amino-1-(5-Phospho-D-ribosyl)imidazole-4-carboxamide + Fumarate in the cytosol. Adenylosuccinate lyase (EC 4.3.2.2), encoded by WP_093658348.1.
- 10-Formyltetrahydrofolate + 5-Amino-1-(5-Phospho-D-ribosyl)imidazole-4-carboxamide <-> 5-Formamido-1-(5-phospho-D-ribosyl)imidazole-4-carboxamide + 5,6,7,8-Tetrahydrofolate in the cytosol. Phosphoribosylaminoimidazolecarboxamide formyltransferase (EC 2.1.2.3), encoded by WP_093661523.1.
- H2O + IMP <-> 5-Formamido-1-(5-phospho-D-ribosyl)imidazole-4-carboxamide in the cytosol. IMP cyclohydrolase (EC 3.5.4.10), encoded by WP_093661523.1.
- 10-Formyltetrahydrofolate + N1-(5-Phospho-D-ribosyl)glycinamide <-> N2-Formyl-N1-(5-phospho-D-ribosyl)glycinamide + H+ + 5,6,7,8-Tetrahydrofolate in the cytosol. Phosphoribosylglycinamide formyltransferase (EC 2.1.2.2), encoded by WP_093661521.1.
- ATP + N2-Formyl-N1-(5-phospho-D-ribosyl)glycinamide + L-Glutamine + H2O -> ADP + 2-(Formamido)-N1-(5-phospho-D-ribosyl)acetamidine + L-Glutamate + H+ + Phosphate in the cytosol. Phosphoribosylformylglycinamidine synthase (EC 6.3.5.3), encoded by WP_093663090.1 and WP_093663091.1.
- ATP + 2-(Formamido)-N1-(5-phospho-D-ribosyl)acetamidine -> ADP + 5-amino-1-(5-phospho-D-ribosyl)imidazole + 2 H+ + Phosphate in the cytosol. Phosphoribosylaminoimidazole synthase (EC 6.3.3.1), encoded by WP_093663095.1.
- L-Aspartate + Carbamoyl phosphate -> N-Carbamoyl-L-aspartate + H+ + Phosphate in the cytosol. Aspartate carbamoyltransferase (EC 2.1.3.2), encoded by WP_093662579.1.
- (S)-Dihydroorotate + H2O <-> N-Carbamoyl-L-aspartate + H+ in the cytosol. Dihydroorotase (EC 3.5.2.3), encoded by WP_093662581.1.
- ATP + L-Glutamine + H2O + UTP -> ADP + CTP + L-Glutamate + 2 H+ + Phosphate in the cytosol. CTP synthase (glutamine) (EC 6.3.4.2), encoded by WP_093662856.1.
- (S)-Dihydroorotate + Ubiquinone-8 -> Orotate + Ubiquinol-8 in the cytosol. Dihydoorotic acid dehydrogenase (quinone8), encoded by WP_093656856.1.
- Orotidine 5'-phosphate + Diphosphate <-> Orotate + 5-Phospho-alpha-D-ribose 1-diphosphate in the cytosol. Orotate phosphoribosyltransferase (EC 2.4.2.10), encoded by WP_093663064.1.
- L-Glutamine + H2O + 5-Phospho-alpha-D-ribose 1-diphosphate -> L-Glutamate + Diphosphate + 5-Phospho-beta-D-ribosylamine in the cytosol. Glutamine phosphoribosyldiphosphate amidotransferase (EC 2.4.2.14), encoded by WP_093655259.1 or WP_093663094.1.
- ATP + Glycine + 5-Phospho-beta-D-ribosylamine <-> ADP + N1-(5-Phospho-D-ribosyl)glycinamide + H+ + Phosphate in the cytosol. Phosphoribosylglycinamide synthase (EC 6.3.4.13), encoded by WP_093663136.1.
- ATP + Formate + N1-(5-Phospho-D-ribosyl)glycinamide -> ADP + N2-Formyl-N1-(5-phospho-D-ribosyl)glycinamide + H+ + Phosphate in the cytosol. GAR transformylase-T (EC 2.1.2.-), encoded by WP_093658475.1.
- (S)-Dihydroorotate + Menaquinone 8 -> Menaquinol 8 + Orotate in the cytosol. Dihydroorotic acid (menaquinone-8), encoded by WP_093656856.1.
- H2O + IMP + NAD+ -> H+ + NADH + Xanthosine 5'-phosphate in the cytosol. IMP dehydrogenase (EC 1.1.1.205), encoded by WP_093656800.1 or WP_093657905.1 or WP_093660697.1 or (WP_093656653.1 and WP_093660697.1 and WP_093660744.1).
- ATP + Ammonium + Xanthosine 5'-phosphate -> AMP + GMP + 2 H+ + Diphosphate in the cytosol. GMP synthase (EC 6.3.5.2), encoded by WP_093654719.1 or WP_093658481.1.
- ATP + L-Glutamine + H2O + Xanthosine 5'-phosphate -> AMP + L-Glutamate + GMP + 2 H+ + Diphosphate in the cytosol. GMP synthase (EC 6.3.5.2), encoded by WP_093654719.1 or WP_093658481.1 or WP_093661464.1.
- H+ + Orotidine 5'-phosphate -> CO2 + UMP in the cytosol. Orotidine-5'-phosphate decarboxylase (EC 4.1.1.23), encoded by WP_093656676.1.
- 5-amino-1-(5-phospho-D-ribosyl)imidazole-4-carboxylate + L-Aspartate + ATP -> (S)-2-[5-Amino-1-(5-phospho-D-ribosyl)imidazole-4-carboxamido]succinate + ADP + H+ + Phosphate in the cytosol. Phosphoribosylaminoimidazolesuccinocarboxamide synthase (EC 6.3.2.6), encoded by WP_093663085.1.